UDP-alpha-D-glucuronate biosynthesis in Hyunsoonleella flava

Class: Nucleotide-sugar biosynthesis. Proteins placed by automatic annotation (unreviewed entries).

Sub-pathway: UDP-alpha-D-glucuronate from UDP-alpha-D-glucose
Step 1 of 1: UDP-glucose 6-dehydrogenase (EC 1.1.1.22). Genes: EYD45_01220 (A0A4Q9FGF9)
  UDP-alpha-D-glucose + 2 NAD(+) + H2O = UDP-alpha-D-glucuronate + 2 NADH + 3 H(+) [RHEA:23596]
